UMP biosynthesis via salvage pathway in Polaribacter porphyrae

Class: Pyrimidine metabolism. Proteins placed by automatic annotation (unreviewed entries).

Sub-pathway: UMP from uridine
Step 1 of 1: uridine/cytidine kinase (EC 2.7.1.48). Genes: BTO18_08165 (A0A2S7WNH6)
  uridine + ATP = UMP + ADP + H(+) [RHEA:16825]
  cytidine + ATP = CMP + ADP + H(+) [RHEA:24674]
